One subsystem of EMBL GEMs Desulfovibrio gigas DSM 1382 ATCC 19364, a genome-scale metabolic model of Desulfovibrio gigas DSM 1382 ATCC 19364: 18 reactions and 26 genes.
The model file names no subsystems; reactions are grouped by the subsystem or pathway that their identifiers have in BiGG, VMH, KEGG or MetaCyc, so a group may be only a fragment of its pathway.

1. Enolase, EC 4.2.1.11
   D-Glycerate 2-phosphate <-> H2O + Phosphoenolpyruvate  (cytosol)
   Genes: WP_021759274.1

2. Pyruvate kinase, EC 2.7.1.40
   ADP + H+ + Phosphoenolpyruvate -> ATP + Pyruvate  (cytosol)
   Genes: WP_021758706.1 or WP_021760568.1

3. Phosphoenolpyruvate synthase, EC 2.7.9.2
   ATP + H2O + Pyruvate -> AMP + 2 H+ + Phosphoenolpyruvate + Phosphate  (cytosol)
   Genes: WP_021760953.1

4. Fructose-bisphosphate aldolase, EC 4.1.2.13
   D-Fructose 1,6-bisphosphate <-> Dihydroxyacetone phosphate + Glyceraldehyde 3-phosphate  (cytosol)
   Genes: WP_021759152.1 or WP_021759285.1 or WP_021760372.1

5. Triose-phosphate isomerase, EC 5.3.1.1
   Dihydroxyacetone phosphate <-> Glyceraldehyde 3-phosphate  (cytosol)
   Genes: WP_021758871.1

6. Glyceraldehyde-3-phosphate dehydrogenase, EC 1.2.1.59
   Glyceraldehyde 3-phosphate + NAD+ + Phosphate <-> 3-Phospho-D-glyceroyl phosphate + H+ + NADH  (cytosol)
   Genes: WP_021761281.1

7. Phosphoglycerate kinase, EC 2.7.2.3
   3-Phospho-D-glycerate + ATP <-> 3-Phospho-D-glyceroyl phosphate + ADP  (cytosol)
   Genes: WP_021758871.1 or WP_021759993.1

8. Fructose-bisphosphatase, EC 3.1.3.11
   D-Fructose 1,6-bisphosphate + H2O -> D-Fructose 6-phosphate + Phosphate  (cytosol)
   Genes: WP_021761260.1 or WP_021762258.1

9. Glucose 6 phosphate isomerase, EC 5.3.1.9
   Beta D glucose 6 phosphate <-> D-Fructose 6-phosphate  (cytosol)

10. Glucose-6-phosphate isomerase, EC 5.3.1.9
   D-Glucose 6-phosphate <-> D-Fructose 6-phosphate  (cytosol)
   Genes: WP_021761054.1

11. Glycine-cleavage complex, EC 1.8.1.4
   NAD+ + Dihydrolipolprotein -> H+ + NADH + Lipoylprotein  (cytosol)
   Genes: WP_021760865.1

12. Hexokinase (D-glucose:ATP), EC 2.7.1.2
   ATP + D-Glucose -> ADP + D-Glucose 6-phosphate + H+  (cytosol)
   Genes: WP_021760026.1

13. Phosphoglycerate mutase, EC 5.4.2.12
   D-Glycerate 2-phosphate <-> 3-Phospho-D-glycerate  (cytosol)
   Genes: WP_021760435.1 or WP_021760931.1 or WP_021761446.1 or WP_021762295.1 or WP_027192909.1

14. 1,4-alpha-glucan branching enzyme (glycogen -> bglycogen), EC 2.4.1.18
   Glycogen -> Branching glycogen  (cytosol)
   Genes: WP_021761011.1

15. Glycogen phosphorylase, EC 2.4.1.1
   Branching glycogen + Phosphate -> D-Glucose 1-phosphate  (cytosol)
   Genes: WP_021761466.1

16. Glucose-1-phosphate adenylyltransferase, EC 2.7.7.27
   ATP + D-Glucose 1-phosphate + H+ -> ADPglucose + Diphosphate  (cytosol)
   Genes: WP_021758836.1

17. Glycogen synthase (ADPGlc), EC 2.4.1.21
   ADPglucose -> ADP + Glycogen + H+  (cytosol)
   Genes: WP_021761012.1

18. Glycogen phosphorylase
   Glycogen + Phosphate -> D-Glucose 1-phosphate  (cytosol)
   Genes: WP_021760846.1 or WP_021761011.1 or WP_021761466.1 or WP_081696758.1

Subsystem: Glycolysis / Gluconeogenesis